Organism: Shewanella aestuarii. Proteins placed by automatic annotation (unreviewed entries).

Sub-pathway: phosphatidylglycerol from CDP-diacylglycerol
Step 2 of 2: phosphatidylglycerophosphatase (EC 3.1.3.27). Genes: HBH39_04345 (A0A6G9QIE1)
  a 1,2-diacyl-sn-glycero-3-phospho-(1'-sn-glycero-3'-phosphate) + H2O = a 1,2-diacyl-sn-glycero-3-phospho-(1'-sn-glycerol) + phosphate [RHEA:33751]

Pathway: phosphatidylglycerol biosynthesis (phospholipid metabolism) in Shewanella aestuarii.
